# Nitrogen metabolism - Methanobrevibacter arboriphilus
KEGG pathway maro00910
Organism: Methanobrevibacter arboriphilus (Prokaryotes > Archaea > Methanobacteriota > Methanobrevibacter)
The steps and any description are KEGG's general ones. This genome's genes are matched to them by orthology.
Only part of this genome's gene assignments is listed here.
Class: Metabolism > Energy metabolism

Reactions:
  Nitrogen => Ammonia. 16 ATP + Nitrogen + 8 Reduced ferredoxin + 8 H+ + 16 H2O <=> 16 Orthophosphate + 16 ADP + 8 Oxidized ferredoxin + 2 Ammonia + Hydrogen (R05185, EC 1.18.6.1). Catalysed by nitrogenase molybdenum-iron protein alpha chain: MarbSA_01830, MarbSA_09030; nitrogenase iron protein NifH: MarbSA_09060; nitrogenase molybdenum-iron protein beta chain: MarbSA_09020.
  Ammonia => L-Glutamine. ATP + L-Glutamate + Ammonia <=> ADP + Orthophosphate + L-Glutamine (R00253, EC 6.3.1.2). Catalysed by glutamine synthetase: MarbSA_13730.
  L-Glutamate <=> Ammonia. L-Glutamate + NADP+ + H2O <=> 2-Oxoglutarate + Ammonia + NADPH + H+ (R00248, EC 1.4.1.4). Catalysed by glutamate dehydrogenase (NADP+): MarbSA_04290, MarbSA_19130.
  CO2 => HCO3-. HCO3- + H+ <=> CO2 + H2O (R10092, EC 4.2.1.1). Catalysed by carbonic anhydrase: MarbSA_10110; carbonic anhydrase: MarbSA_09650.
  Hydroxylamine => Ammonia. Ammonia + NAD+ + H2O <=> Hydroxylamine + NADH + H+ (R00143, EC 1.7.99.1). Catalysed by hydroxylamine reductase: MarbSA_11850.

Modules complete in this genome:
  Nitrogen fixation, nitrogen => ammonia (M00175)
